AGORA2 Bacteroides uniformis ERR1022360: Reactions with no subsystem
Organism: Bacteroides uniformis ERR1022360
12 reactions and 3 genes.

- ADP [cytosol] + 4 H+ [periplasm] + phosphate [cytosol] → ATP [cytosol] + H2O [cytosol] + 3 H+ [cytosol]. ATP synthase (four protons for one ATP), periplasmatic, no gene assigned.
- 2 H+ [cytosol] + 0.5 O2 [cytosol] + Ubiquinol-8 [cytosol] → H2O [cytosol] + 2 H+ [periplasm] + Ubiquinone-8 [cytosol]. cytochrome oxidase bd (ubiquinol-8: 2 protons), periplasmatic, no gene assigned.
- Reduced ferredoxin → Oxidized ferredoxin + Hydrogen in the cytosol. hydrogen:ferredoxin oxidoreductase (EC 1.12.7.2), no gene assigned.
- Hydrogen [cytosol] + 2 H+ [cytosol] + Ubiquinone-8 [cytosol] → 2 H+ [periplasm] + Ubiquinol-8 [cytosol]. hydrogenase (ubiquinone-8: 2 protons), periplasmatic, no gene assigned.
- H+ + NADH + Ubiquinone-8 → NAD+ + Ubiquinol-8 in the cytosol. NADH dehydrogenase (ubiquinone-8 ) (EC 1.6.5.3), encoded by ERR1022360.contigs.RAST.CDS.3074 or ERR1022360.contigs.RAST.CDS.2830. MetaNetX MNXR83430.
- 4.5 H+ [cytosol] + NADH [cytosol] + Ubiquinone-8 [cytosol] → 3.5 H+ [periplasm] + NAD+ [cytosol] + Ubiquinol-8 [cytosol]. NADH dehydrogenase (ubiquinone-8 & 3.5 protons), periplasmatic, no gene assigned.
- 2-Demethylmenaquinone 8 + H+ + NADH → 2-Demethylmenaquinol 8 + NAD+ in the cytosol. NADH dehydrogenase (demethylmenaquinone-8 & 0 protons) (EC 1.6.5.3), encoded by ERR1022360.contigs.RAST.CDS.2830 or ERR1022360.contigs.RAST.CDS.3074. MetaNetX MNXR26765.
- 2 H+ [cytosol] + Nitrate [cytosol] + Ubiquinol-8 [cytosol] → H2O [cytosol] + 2 H+ [periplasm] + Nitrite [cytosol] + Ubiquinone-8 [cytosol]. Nitrate reductase (Ubiquinol-8), periplasmatic, no gene assigned.
- 6 Ferricytochrome c + 2 H2O + Ammonium ⇌ 6 Ferrocytochrome C + 8 H+ + Nitrite in the cytosol. Cytochrome c nitrite reductase (EC 1.7.2.2), encoded by ERR1022360.contigs.RAST.CDS.2732. MetaNetX MNXR93873.
- 2 H+ [cytosol] + Menaquinol 8 [cytosol] + 0.5 O2 [cytosol] → H2O [cytosol] + 2 H+ [periplasm] + Menaquinone 8 [cytosol]. cytochrome oxidase bd (menaquinol-8: 2 protons), periplasmatic, no gene assigned.
- H+ + Menaquinone 8 + NADH → Menaquinol 8 + NAD+ in the cytosol. NADH dehydrogenase (menaquinone-8 & 0 protons) (EC 1.6.5.3), encoded by ERR1022360.contigs.RAST.CDS.2830 or ERR1022360.contigs.RAST.CDS.3074. MetaNetX MNXR83428.
- 0.0030965 10-Formyltetrahydrofolate + 0.0030965 2-Demethylmenaquinone 8 + 0.0030965 5-Methyltetrahydrofolate + 0.0030965 acyl carrier protein + 0.025011 Peptidoglycan polymer (n subunits) + 0.0030965 Adenosylcobalamin + 0.42793 L-alanine + 0.0030965 S-Adenosyl-L-methionine + 0.2467 L-arginine + 0.20083 L-asparagine + 0.20083 L-aspartate + 40.1102 ATP + 0.0030965 calcium(2+) + 0.0030965 Chloride + 0.010648 cardiolipin (tetraoctadecanoyl, n-C18:0) + 0.010648 cardiolipin (14-methyl-hexadecanoyl, anteiso-C17) + 0.010648 cardiolipin (15-methyl-hexadecanoyl, iso-C17) + 0.0030965 CoA + 0.0030965 Co2+ + 0.025011 core oligosaccharide lipid A + 0.084104 CTP + 0.0030965 Cu2+ + 0.076147 L-cysteine + 0.017161 dATP + 0.014882 dCTP + 0.014882 dGTP + DNA replication + 0.02504 dTDP-L-rhamnose + 0.017161 dTTP + 0.0030965 FAD + 0.0030965 Fe2+ + 0.0030965 Fe3+ + 0.21909 L-glutamine + 0.21909 L-glutamate + 0.50987 Glycine + 0.0030965 Reduced glutathione + 0.13541 GTP + 35.5403 H2O + 0.079264 L-histidine + 0.2418 L-isoleucine + 0.0030965 potassium + 0.02504 KDO(2)-lipid IV(A) with laurate + 0.37539 L-leucine + 0.28544 L-lysine + 0.1278 L-methionine + 0.0030965 magnesium + 0.0030965 Mn2+ + 0.0030965 Menaquinone 8 + 0.0030965 NAD+ + 0.0030965 NADP+ + 0.010648 phosphatidylethanolamine (dioctadecanoyl, n-C18:0) + 0.010648 Phosphatidylethanolamine (14-methyl-hexadecanoyl, anteiso-C17) + 0.010648 Phosphatidylethanolamine (15-methyl-hexadecanoyl, iso-C17) + 0.010648 Phosphatidylglycerol (dioctadecanoyl, n-C18:0) + 0.010648 Phosphatidylglycerol (14-methyl-hexadecanoyl, anteiso-C17) + 0.010648 Phosphatidylglycerol (15-methyl-hexadecanoyl, iso-C17) + 0.15452 L-phenylalanine + 0.0030965 Protoheme + 0.18435 L-proline + Protein biosynthesis + 0.0030965 Putrescine + 0.0030965 Pyridoxal 5-phosphate + 0.0030965 Ubiquinone-8 + 0.0030965 Riboflavin + RNA transcription + 0.17946 L-serine + 0.0030965 Siroheme + 0.0030965 sulfate + 0.0030965 Spermidine + 0.0030965 5,6,7,8-Tetrahydrofolate + 0.0030965 Thiamine diphosphate + 0.21107 L-threonine + 0.047202 L-tryptophan + 0.12068 L-tyrosine + 0.025011 Undecaprenyl diphosphate + 0.090832 UTP + 0.35223 L-valine + 0.0030965 Zinc → 0.025011 Peptidoglycan polymer (n-1 subunits) + 40 ADP + 0.0030965 apoprotein + Produced biomass + 0.0030965 Cobinamide + 0.0030965 5,6-Dimethylbenzimidazole + 40 H+ + 39.9969 phosphate + 0.4846 Diphosphate in the cytosol. bio1, no gene assigned.